# Chromatin organisation > post-translational histone modification > histone lysine methylation > histone methylation reader activities

Organism: Solanum tuberosum
Source: MapMan bin assignment (PLAZA 5.0)

Chromatin organisation > post-translational histone modification > histone lysine methylation > histone methylation reader activities > histone H3K9 methylation reader (AGDP1) (2):
LOC102593605 LOC102580710

Chromatin organisation > post-translational histone modification > histone lysine methylation > histone methylation reader activities > histone H3K36 methylation reader (EML) (4):
PGSC0003DMG402018219, LOC102600733, PGSC0003DMG401018219, LOC102579711

Identifier: 12.3.3.9
Parent bin: Chromatin organisation > post-translational histone modification > histone lysine methylation
Child terms with annotated genes: Chromatin organisation > post-translational histone modification > histone lysine methylation > histone methylation reader activities > histone H3K9 methylation reader (AGDP1) (2); Chromatin organisation > post-translational histone modification > histone lysine methylation > histone methylation reader activities > histone H3K36 methylation reader (EML) (4)
